Root structure development

Organism: Prunus persica
Source: Plant Reactome R-PPE-9640032; GO: root development (GO:0048364)

Inferred computationally, by protein orthology, from the curated rice pathway; names of forms and residue numbers follow that pathway's proteins.

Part of: Vegetative structure development
Child pathways:
- Development of root hair
- Primary root development
- Crown root development
- Lateral root development
- Root elongation

Members (sub-pathways included) (39): LOC109950688, LOC18767363, LOC18767641, LOC18768123, LOC18768141, LOC18768202, LOC18768495, LOC18769347, LOC18769652, LOC18770346, LOC18770917, LOC18771391, LOC18771406, LOC18771486, LOC18772515, LOC18772726, LOC18772877, LOC18772934, LOC18773495, LOC18775938, LOC18776765, LOC18778626, LOC18780359, LOC18781583, LOC18782125, LOC18784172, LOC18784874, LOC18785939, LOC18786428, LOC18786825, LOC18789500, LOC18790846, LOC18791292, LOC18791435, LOC18791709, LOC18792963, LOC18793621, PRUPE_1G136700, PRUPE_7G244900